CDP-diacylglycerol biosynthesis in Sporisorium graminicola

Class: Phospholipid metabolism. Proteins placed by automatic annotation (unreviewed entries).

Sub-pathway: CDP-diacylglycerol from sn-glycerol 3-phosphate
Step 3 of 3: phosphatidate cytidylyltransferase (EC 2.7.7.41). Genes: EX895_003339 (A0A4U7KWC3)
  a 1,2-diacyl-sn-glycero-3-phosphate + CTP + H(+) = a CDP-1,2-diacyl-sn-glycerol + diphosphate [RHEA:16229]

Not placed at a step:
Other members. Genes: EX895_002976 (A0A4U7KVP9)
